Pathway: Vancomycin resistance - Corynebacterium rhinophilum
KEGG pathway crhn01502
Organism: Corynebacterium rhinophilum (Prokaryotes > Bacteria > Actinomycetota > Corynebacterium)
Projected from a reference pathway through KEGG orthologs, so not all of it need apply to this organism.
Only part of this genome's gene assignments is listed here.
Class: Human Diseases > Drug resistance: antimicrobial

Genes:
  mraY (QP973_008350): phospho-N-acetylmuramoyl-pentapeptide-transferase [K01000; EC 2.7.8.13]
  alr (QP973_002465): alanine racemase [K01775; EC 5.1.1.1]
  murF (QP973_008355): UDP-N-acetylmuramoyl-tripeptide--D-alanyl-D-alanine ligase [K01929; EC 6.3.2.10]
  murG (QP973_008335): UDP-N-acetylglucosamine--N-acetylmuramyl-(pentapeptide) pyrophosphoryl-undecaprenol N-acetylglucosamine transferase [K02563; EC 2.4.1.227]
